A KEGG organism pathway
Organism: Ottowia testudinis (Prokaryotes > Bacteria > Betaproteobacteria > Ottowia)
Derived from the reference map by orthology, which does not show that the pathway is active here.

Reaction sequence 1 (genes listed for only part of it):
Step 1: L-Glutamate => 4-Aminobutanoate. Reaction R00261. No gene is listed for this step.
Step 2: 4-Aminobutanoate <=> Succinate semialdehyde. 4-Aminobutanoate + 2-Oxoglutarate <=> Succinate semialdehyde + L-Glutamate (R01648, EC 2.6.1.19). Catalysed by 4-aminobutyrate aminotransferase: gabT (J1M35_03640); 5-aminovalerate/4-aminobutyrate aminotransferase: gabT (J1M35_01705).
Step 3: Succinate semialdehyde => Succinate. Succinate semialdehyde + NAD+ + H2O <=> Succinate + NADH + H+ (R00713, EC 1.2.1.16). Catalysed by succinate-semialdehyde dehydrogenase / glutarate-semialdehyde dehydrogenase: J1M35_02380, J1M35_16085. Alternatively: Succinate semialdehyde + NADP+ + H2O <=> Succinate + NADPH + H+ (R00714, EC 1.2.1.16, 1.2.1.79). Catalysed by succinate-semialdehyde dehydrogenase / glutarate-semialdehyde dehydrogenase: J1M35_02380, J1M35_16085.

Reaction sequence 2 (genes listed for only part of it):
Step 1: Acetyl-CoA <=> Acetoacetyl-CoA. 2 Acetyl-CoA <=> CoA + Acetoacetyl-CoA (R00238, EC 2.3.1.9). Catalysed by acetyl-CoA C-acetyltransferase: J1M35_12960, J1M35_13215, J1M35_18985, J1M35_20330.
Step 2: Acetoacetyl-CoA + Acetyl-CoA => (S)-3-Hydroxy-3-methylglutaryl-CoA. Reaction R01978. No gene is listed for this step.
Step 3: (S)-3-Hydroxy-3-methylglutaryl-CoA => Acetoacetate + Acetyl-CoA. (S)-3-Hydroxy-3-methylglutaryl-CoA <=> Acetyl-CoA + Acetoacetate (R01360, EC 4.1.3.4). Catalysed by hydroxymethylglutaryl-CoA lyase: J1M35_03175.
Step 4: Acetoacetate <=> (R)-3-Hydroxybutanoate. (R)-3-Hydroxybutanoate + NAD+ <=> Acetoacetate + NADH + H+ (R01361, EC 1.1.1.30). Catalysed by 3-hydroxybutyrate dehydrogenase: J1M35_06790.
Step 5: From the product of step 3: Acetoacetate => Acetone. Reaction R01366. No gene is listed for this step.

Further reactions:
  Succinate <=> Fumarate. Quinone + Succinate <=> Hydroquinone + Fumarate (R02164, EC 1.3.5.1). Catalysed by succinate dehydrogenase flavoprotein subunit: J1M35_12750; succinate dehydrogenase iron-sulfur subunit: J1M35_12755; succinate dehydrogenase cytochrome b subunit: sdhC (J1M35_12740); succinate dehydrogenase membrane anchor subunit: sdhD (J1M35_12745).
  (R)-Malate <=> Pyruvate. (R)-Malate + NAD+ <=> Pyruvate + CO2 + NADH + H+ (R00215, EC 1.1.1.83). Catalysed by tartrate dehydrogenase/decarboxylase / D-malate dehydrogenase: J1M35_00150.
  Pyruvate => (S)-2-Acetolactate. (S)-2-Acetolactate + CO2 <=> 2 Pyruvate (R00226, EC 2.2.1.6). Catalysed by acetolactate synthase I/II/III large subunit: J1M35_12585, J1M35_12610, J1M35_13040; acetolactate synthase I/III small subunit: ilvN (J1M35_13035).
  (R)-Acetoin <=> (R,R)-Butane-2,3-diol. (R,R)-Butane-2,3-diol + NAD+ <=> (R)-Acetoin + NADH + H+ (R02946, EC 1.1.1.4). Catalysed by alcohol / (R,R)-butanediol / aldehyde dehydrogenase: J1M35_02385.
  Pyruvate => Acetyl-CoA. 2 Reduced ferredoxin + Acetyl-CoA + CO2 + 2 H+ <=> 2 Oxidized ferredoxin + Pyruvate + CoA (R01196, EC 1.2.7.11). Catalysed by 2-oxoglutarate/2-oxoacid ferredoxin oxidoreductase subunit alpha: J1M35_08510; 2-oxoglutarate/2-oxoacid ferredoxin oxidoreductase subunit beta: J1M35_08515.
  Butanal => Butanoyl-CoA. Butanal + CoA + NAD+ <=> Butanoyl-CoA + NADH + H+ (R01172, EC 1.2.1.10, 1.2.1.87). Catalysed by acetaldehyde/propanal dehydrogenase: J1M35_00050.
  Butanoyl-CoA => Crotonoyl-CoA. Butanoyl-CoA + FAD <=> FADH2 + Crotonoyl-CoA (R01175, EC 1.3.8.1). Catalysed by butyryl-CoA dehydrogenase: J1M35_20355.
  Crotonoyl-CoA <=> (S)-3-Hydroxybutanoyl-CoA. (S)-3-Hydroxybutanoyl-CoA <=> Crotonoyl-CoA + H2O (R03026, EC 4.2.1.17). Catalysed by enoyl-CoA hydratase: J1M35_04395; 3-hydroxyacyl-CoA dehydrogenase / enoyl-CoA hydratase / 3-hydroxybutyryl-CoA epimerase: J1M35_18975.
  (S)-3-Hydroxybutanoyl-CoA <=> Acetoacetyl-CoA. (S)-3-Hydroxybutanoyl-CoA + NAD+ <=> Acetoacetyl-CoA + NADH + H+ (R01975, EC 1.1.1.35). Catalysed by 3-hydroxyacyl-CoA dehydrogenase / enoyl-CoA hydratase / 3-hydroxybutyryl-CoA epimerase: J1M35_18975; 3-hydroxyacyl-CoA dehydrogenase: J1M35_09760, J1M35_18650.
  (S)-3-Hydroxybutanoyl-CoA <=> Acetoacetyl-CoA. (S)-3-Hydroxybutanoyl-CoA + NADP+ <=> Acetoacetyl-CoA + NADPH + H+ (R01976, EC 1.1.1.157). Catalysed by 3-hydroxybutyryl-CoA dehydrogenase: J1M35_14255, J1M35_19145.
  (S)-3-Hydroxybutanoyl-CoA <=> (R)-3-Hydroxybutanoyl-CoA (R03276, EC 5.1.2.3). Catalysed by 3-hydroxyacyl-CoA dehydrogenase / enoyl-CoA hydratase / 3-hydroxybutyryl-CoA epimerase: J1M35_18975.
  (R)-3-Hydroxybutanoyl-CoA <=> Acetoacetyl-CoA. (R)-3-Hydroxybutanoyl-CoA + NADP+ <=> Acetoacetyl-CoA + NADPH + H+ (R01977, EC 1.1.1.36). Catalysed by acetoacetyl-CoA reductase: phbB (J1M35_12955).
  (R)-3-Hydroxybutanoyl-CoA <=> Poly-beta-hydroxybutyrate. n (R)-3-Hydroxybutanoyl-CoA <=> Poly-beta-hydroxybutyrate + n CoA (R04254, EC 2.3.1.304). Catalysed by poly[(R)-3-hydroxyalkanoate] polymerase subunit PhaC: phaC (J1M35_12965), J1M35_13825.
  Poly-beta-hydroxybutyrate <=> (R)-3-((R)-3-Hydroxybutanoyloxy)butanoate. Poly-beta-hydroxybutyrate + H2O <=> Poly[(R)-3-hydroxybutanoate]x + (R)-3-((R)-3-Hydroxybutanoyloxy)butanoate (R05118, EC 3.1.1.75). Catalysed by poly(3-hydroxybutyrate) depolymerase: J1M35_08525.
  4-Hydroxybutanoic acid <=> Succinate semialdehyde. 4-Hydroxybutanoic acid + NAD+ <=> Succinate semialdehyde + NADH + H+ (R01644, EC 1.1.1.61). Catalysed by 4-hydroxybutyrate dehydrogenase: J1M35_09920.

Other genes on the map:
  J1M35_06780: CoA transferase subunit
  J1M35_06785: CoA transferase subunit

This pathway is Butanoate metabolism - Ottowia testudinis.
KEGG pathway otd00650
Class: Metabolism > Carbohydrate metabolism
